A KEGG organism pathway
Organism: Stanieria cyanosphaera (Prokaryotes > Bacteria > Cyanobacteriota > Stanieria)
The steps and any description are KEGG's general ones. This genome's genes are matched to them by orthology.

## Reaction sequence 1
Step 1: D-Glucose 1-phosphate => dTDP-glucose. dTTP + D-Glucose 1-phosphate <=> Diphosphate + dTDP-glucose (R02328, EC 2.7.7.24). Catalysed by glucose-1-phosphate thymidylyltransferase: Sta7437_2741.
Step 2: dTDP-glucose => dTDP-4-oxo-6-deoxy-D-glucose. dTDP-glucose <=> dTDP-4-oxo-6-deoxy-D-glucose + H2O (R06513, EC 4.2.1.46). Catalysed by dTDP-glucose 4,6-dehydratase: Sta7437_2740.
Step 3: dTDP-4-oxo-6-deoxy-D-glucose <=> dTDP-4-dehydro-beta-L-rhamnose (R06514, EC 5.1.3.13). Catalysed by dTDP-4-dehydrorhamnose 3,5-epimerase: Sta7437_2743.
Step 4: dTDP-4-dehydro-beta-L-rhamnose => dTDP-L-rhamnose. dTDP-L-rhamnose + NADP+ <=> dTDP-4-dehydro-beta-L-rhamnose + NADPH + H+ (R02777, EC 1.1.1.133). Catalysed by dTDP-4-dehydrorhamnose reductase: Sta7437_2742, Sta7437_2184.

## Reaction sequence 2
Step 1: GDP-mannose => GDP-4-dehydro-6-deoxy-D-mannose. GDP-mannose <=> GDP-4-dehydro-6-deoxy-D-mannose + H2O (R00888, EC 4.2.1.47). Catalysed by GDPmannose 4,6-dehydratase: Sta7437_3517, Sta7437_1556.
Step 2: GDP-4-dehydro-6-deoxy-D-mannose => GDP-L-fucose. GDP-L-fucose + NADP+ <=> GDP-4-dehydro-6-deoxy-D-mannose + NADPH + H+ (R05692, EC 1.1.1.271). Catalysed by GDP-L-fucose synthase: Sta7437_3516.

## Further reactions
- UDP-glucose => UDP-glucuronate. UDP-glucose + H2O + 2 NAD+ <=> UDP-glucuronate + 2 NADH + 2 H+ (R00286, EC 1.1.1.22). Catalysed by UDPglucose 6-dehydrogenase: Sta7437_2828.
- D-Glucose 1-phosphate <=> CDP-glucose. CTP + D-Glucose 1-phosphate <=> Diphosphate + CDP-glucose (R00956, EC 2.7.7.33). Catalysed by glucose-1-phosphate cytidylyltransferase: Sta7437_1481.
- CDP-3,6-dideoxy-D-glucose <=> CDP-3,6-dideoxy-D-mannose (R04266, EC 5.1.3.10). Catalysed by CDP-paratose 2-epimerase: Sta7437_1461.
- UDP-N-acetyl-alpha-D-glucosamine <=> UDP-N-acetyl-D-mannosamine (R00420, EC 5.1.3.14). Catalysed by UDP-N-acetylglucosamine 2-epimerase (non-hydrolysing): Sta7437_2767.
- D-Mannose 1-phosphate <=> GDP-mannose. GTP + D-Mannose 1-phosphate <=> Diphosphate + GDP-mannose (R00885, EC 2.7.7.13). Catalysed by mannose-1-phosphate guanylyltransferase: Sta7437_3893.
- D-Glucose 1-phosphate <=> UDP-glucose. UTP + D-Glucose 1-phosphate <=> Diphosphate + UDP-glucose (R00289, EC 2.7.7.9). Catalysed by UTP--glucose-1-phosphate uridylyltransferase: Sta7437_0511.
- N-Acetyl-alpha-D-glucosamine 1-phosphate => UDP-N-acetyl-alpha-D-glucosamine. UTP + N-Acetyl-alpha-D-glucosamine 1-phosphate <=> Diphosphate + UDP-N-acetyl-alpha-D-glucosamine (R00416, EC 2.7.7.23). Catalysed by bifunctional UDP-N-acetylglucosamine pyrophosphorylase / glucosamine-1-phosphate N-acetyltransferase: Sta7437_3821.

## Other genes on the map
- Sta7437_0547: UDP-galactose 4-epimerase [K01784; EC 5.1.3.2]
- Sta7437_0630: UDP-galactose 4-epimerase [K01784; EC 5.1.3.2]
- Sta7437_1367: UDP-galactose 4-epimerase [K01784; EC 5.1.3.2]
- Sta7437_1561: UDP-glucuronate 5'-epimerase [K08679; EC 5.1.3.6]
- Sta7437_0322: mannose-6-phosphate isomerase, type 2 [K01809; EC 5.3.1.8]
- Sta7437_2289: mannose-6-phosphate isomerase, type 2 [K01809; EC 5.3.1.8]

The pathway described above: O-Antigen nucleotide sugar biosynthesis - Stanieria cyanosphaera
KEGG pathway scs00541
Class: Metabolism > Glycan biosynthesis and metabolism

## Modules complete in this genome
- dTDP-L-Rha biosynthesis, Glc-1P => dTDP-L-Rha (M00793)
- GDP-L-Fuc biosynthesis, GDP-Man => GDP-L-Fuc (M01016)
